Adenosylcobalamin biosynthesis in Bacillus swezeyi

Class: Cofactor biosynthesis. Proteins placed by automatic annotation (unreviewed entries).

Sub-pathway: adenosylcobalamin from cob(II)yrinate a,c-diamide
Step 2 of 7: corrinoid adenosyltransferase (EC 2.5.1.17). Genes: BW143_14055 (A0A1R1S002)
  2 cob(II)alamin + reduced [electron-transfer flavoprotein] + 2 ATP = 2 adenosylcob(III)alamin + 2 triphosphate + oxidized [electron-transfer flavoprotein] + 3 H(+) [RHEA:28671]
  2 cob(II)yrinate a,c diamide + reduced [electron-transfer flavoprotein] + 2 ATP = 2 adenosylcob(III)yrinate a,c-diamide + 2 triphosphate + oxidized [electron-transfer flavoprotein] + 3 H(+) [RHEA:11528]
